Organism: Chenopodium quinoa
Source: MapMan bin assignment (PLAZA 5.0)

P-coumarate:CoA ligase (5):
- LOC110709142 (4-coumarate--CoA ligase 1-like)
- LOC110692343 (4-coumarate--CoA ligase 1-like)
- AUR62028178
- LOC110721099 (4-coumarate--CoA ligase 1-like)
- LOC110717359 (4-coumarate--CoA ligase 2-like)

MapMan bin: Coenzyme metabolism > prenylquinone biosynthesis > 4-hydroxybenzoate biosynthesis
Identifier: 7.8.1
Parent bin: Coenzyme metabolism > prenylquinone biosynthesis
Child terms with annotated genes: Coenzyme metabolism > prenylquinone biosynthesis > 4-hydroxybenzoate biosynthesis > p-coumarate:CoA ligase (4CL) (5)
